A KEGG organism pathway
Organism: Campylobacter coli RM1875 (Prokaryotes > Bacteria > Campylobacterota > Campylobacter)
Genes are placed on KEGG's reference pathway by orthology. The organism may not use every step.

[Genes]
* YSQ_03560: transcription-repair coupling factor [K03723; EC 5.6.2.4]
* YSQ_08165: UvrABC system subunit A [K03701]
* YSQ_05975: excinuclease ABC subunit B [K03702]
* YSQ_02685: excinuclease ABC subunit C [K03703]
* YSQ_03455: ATP-dependent DNA helicase [K03657; EC 5.6.2.4]
* YSQ_05520: ATP-dependent DNA helicase [K03657; EC 5.6.2.4]
* YSQ_02535: NAD-dependent DNA ligase LigA [K01972; EC 6.5.1.2]

This pathway is Nucleotide excision repair - Campylobacter coli RM1875.
KEGG pathway ccf03420
Class: Genetic Information Processing > Replication and repair
